Amino acid metabolism > biosynthesis > serine family > cysteine
Trifolium pratense, MapMan bin assignment (PLAZA 5.0)

Identifier: 4.1.4.2
Parent bin: Amino acid metabolism > biosynthesis > serine family
Child terms with annotated genes: Amino acid metabolism > biosynthesis > serine family > cysteine > serine O-acetyltransferase (SAT) (3); Amino acid metabolism > biosynthesis > serine family > cysteine > O-acetylserine sulfydrylase (OASS) (4)

Amino acid metabolism > biosynthesis > serine family > cysteine > serine O-acetyltransferase (SAT) (3):
- TPR.G1097
- TPR.G25139
- TPR.G8597

Amino acid metabolism > biosynthesis > serine family > cysteine > O-acetylserine sulfydrylase (OASS) (4):
TPR.G11153, TPR.G23552, TPR.G38055, TPR.G5546
